Steroid biosynthesis in Kryptolebias marmoratus

Class: Lipid metabolism. Proteins placed by automatic annotation (unreviewed entries).

Other members. Genes: A0A2L0EBY4, ENSKMAG00000017730.1 (A0A3Q3B3D9)
